EMBL GEMs Pseudoruegeria lutimaris DSM 25294: Sulfur metabolism
Organism: Pseudoruegeria lutimaris DSM 25294
3 reactions and 2 genes.
The model file names no subsystems; reactions are grouped by the subsystem or pathway that their identifiers have in BiGG, VMH, KEGG or MetaCyc, so a group may be only a fragment of its pathway.

reaction | equation | compartment | EC | gene rule | PMID
Adenosine 5'-phosphosulfate reductase; | Adenosine 5'-phosphosulfate + Reduced thioredoxin → AMP + 2 H+ + Sulfite + Oxidized thioredoxin | cytosol | 1.8.4.10 | WP_093155135.1 | -
FMNH2 dependent monooxygenase | Reduced FMN + O2 + Taurine → Aminoacetaldehyde + FMN + H+ + H2O + Sulfite | cytosol | - | - | -
Aminoacetaldehyde oxidation | Aminoacetaldehyde + H2O + NAD+ → Glycine + 2 H+ + NADH | cytosol | - | WP_093150145.1 | -